Lipoprotein biosynthesis (diacylglyceryl transfer) in Gardnerella greenwoodii

Class: Protein modification. Proteins placed by automatic annotation (unreviewed entries).

Member: phosphatidylglycerol--prolipoprotein diacylglyceryl transferase (EC 2.5.1.145). Genes: lgt (CJ216_01985, A0A2N6RXP6)
  L-cysteinyl-[prolipoprotein] + a 1,2-diacyl-sn-glycero-3-phospho-(1'-sn-glycerol) = an S-1,2-diacyl-sn-glyceryl-L-cysteinyl-[prolipoprotein] + sn-glycerol 1-phosphate + H(+) [RHEA:56712]
